Organism: Cytobacillus kochii. Proteins placed by automatic annotation (unreviewed entries).

Sub-pathway: phosphatidylglycerol from CDP-diacylglycerol
Step 1 of 2: CDP-diacylglycerol--glycerol-3-phosphate 1-phosphatidyltransferase (EC 2.7.8.5). Genes: pgsA (CKF48_00250, A0A248TCC7)
  a CDP-1,2-diacyl-sn-glycerol + sn-glycerol 3-phosphate = a 1,2-diacyl-sn-glycero-3-phospho-(1'-sn-glycero-3'-phosphate) + CMP + H(+) [RHEA:12593]

Pathway: phosphatidylglycerol biosynthesis (phospholipid metabolism) in Cytobacillus kochii.
